A KEGG organism pathway
Organism: Pandoraea thiooxydans (Prokaryotes > Bacteria > Betaproteobacteria > Pandoraea)
Genes are placed on KEGG's reference pathway by orthology. The organism may not use every step.

Reaction sequence 1
1. beta-D-Glucose 6-phosphate => D-Glucono-1,5-lactone 6-phosphate. beta-D-Glucose 6-phosphate + NADP+ <=> D-Glucono-1,5-lactone 6-phosphate + NADPH + H+ (R02736, EC 1.1.1.363, 1.1.1.49). Catalysed by glucose-6-phosphate 1-dehydrogenase: ABW99_07025, ABW99_20015. Alternatively: beta-D-Glucose 6-phosphate + NAD+ <=> D-Glucono-1,5-lactone 6-phosphate + NADH + H+ (R10907, EC 1.1.1.363). Catalysed by glucose-6-phosphate 1-dehydrogenase: ABW99_07025, ABW99_20015.
2. D-Glucono-1,5-lactone 6-phosphate => 6-Phospho-D-gluconate. D-Glucono-1,5-lactone 6-phosphate + H2O <=> 6-Phospho-D-gluconate (R02035, EC 3.1.1.31). Catalysed by 6-phosphogluconolactonase: ABW99_20020.
3. 6-Phospho-D-gluconate => D-Ribulose 5-phosphate. 6-Phospho-D-gluconate + NADP+ <=> D-Ribulose 5-phosphate + CO2 + NADPH + H+ (R01528, EC 1.1.1.44). Catalysed by 6-phosphogluconate dehydrogenase: ABW99_07030. Alternatively: 6-Phospho-D-gluconate + NAD+ <=> D-Ribulose 5-phosphate + CO2 + NADH + H+ (R10221, EC 1.1.1.343). Catalysed by 6-phosphogluconate dehydrogenase: ABW99_07030.
4. D-Ribulose 5-phosphate <=> D-Xylulose 5-phosphate (R01529, EC 5.1.3.1). Catalysed by ribulose-phosphate 3-epimerase: ABW99_18735.
5. From the product of step 3: D-Ribulose 5-phosphate <=> D-Ribose 5-phosphate. D-Ribose 5-phosphate <=> D-Ribulose 5-phosphate (R01056, EC 5.3.1.6). Catalysed by ribose 5-phosphate isomerase A: ABW99_08875.
6. D-Ribose 5-phosphate + D-Xylulose 5-phosphate <=> Sedoheptulose 7-phosphate + D-Glyceraldehyde 3-phosphate. Sedoheptulose 7-phosphate + D-Glyceraldehyde 3-phosphate <=> D-Ribose 5-phosphate + D-Xylulose 5-phosphate (R01641, EC 2.2.1.1). Catalysed by transketolase: ABW99_11845, ABW99_11865, ABW99_11870, ABW99_13625.
7. Sedoheptulose 7-phosphate + D-Glyceraldehyde 3-phosphate <=> D-Erythrose 4-phosphate + D-Fructose 6-phosphate (R08575, EC 2.2.1.2). Catalysed by transaldolase: ABW99_07015, ABW99_08880.
8. D-Erythrose 4-phosphate + D-Xylulose 5-phosphate <=> D-Fructose 6-phosphate + D-Glyceraldehyde 3-phosphate. D-Fructose 6-phosphate + D-Glyceraldehyde 3-phosphate <=> D-Erythrose 4-phosphate + D-Xylulose 5-phosphate (R01067, EC 2.2.1.1). Catalysed by transketolase: ABW99_11845, ABW99_11865, ABW99_11870, ABW99_13625.
9. D-Fructose 6-phosphate <=> alpha-D-Glucose 6-phosphate. alpha-D-Glucose 6-phosphate <=> D-Fructose 6-phosphate (R13199, EC 5.3.1.9). Catalysed by glucose-6-phosphate isomerase: ABW99_07010.
10. alpha-D-Glucose 6-phosphate <=> beta-D-Glucose 6-phosphate (R02739, EC 5.3.1.9). Catalysed by glucose-6-phosphate isomerase: ABW99_07010.

Reaction sequence 2
1. beta-D-Glucose 6-phosphate => D-Glucono-1,5-lactone 6-phosphate. Reaction R02736 (ABW99_07025, ABW99_20015), as in step 1 of reaction sequence 1.
2. D-Glucono-1,5-lactone 6-phosphate => 6-Phospho-D-gluconate. Reaction R02035 (ABW99_20020), as in step 2 of reaction sequence 1.
3. 6-Phospho-D-gluconate => 2-Dehydro-3-deoxy-6-phospho-D-gluconate. 6-Phospho-D-gluconate <=> 2-Dehydro-3-deoxy-6-phospho-D-gluconate + H2O (R02036, EC 4.2.1.12). Catalysed by phosphogluconate dehydratase: ABW99_20010.
4. 2-Dehydro-3-deoxy-6-phospho-D-gluconate <=> D-Glyceraldehyde 3-phosphate + Pyruvate (R05605, EC 4.1.2.14). Catalysed by 2-dehydro-3-deoxyphosphogluconate aldolase / (4S)-4-hydroxy-2-oxoglutarate aldolase: ABW99_19160.

Reaction sequence 3 (genes listed for only part of it)
1. D-Ribulose 5-phosphate + Formaldehyde <=> D-arabino-Hex-3-ulose 6-phosphate. Reaction R05338. No gene is listed for this step.
2. D-arabino-Hex-3-ulose 6-phosphate <=> D-Fructose 6-phosphate. Reaction R05339. No gene is listed for this step.
3. D-Fructose 6-phosphate => D-Fructose 1,6-bisphosphate. ATP + D-Fructose 6-phosphate <=> ADP + D-Fructose 1,6-bisphosphate (R00756, EC 2.7.1.11). Catalysed by 6-phosphofructokinase 2: ABW99_09650.
4. D-Fructose 1,6-bisphosphate <=> D-Glyceraldehyde 3-phosphate. D-Fructose 1,6-bisphosphate <=> Glycerone phosphate + D-Glyceraldehyde 3-phosphate (R01068, EC 4.1.2.13). Catalysed by fructose-bisphosphate aldolase, class II: ABW99_20325.

Further reactions
D-Ribose 5-phosphate <=> 5-Phospho-alpha-D-ribose 1-diphosphate. ATP + D-Ribose 5-phosphate <=> AMP + 5-Phospho-alpha-D-ribose 1-diphosphate (R01049, EC 2.7.6.1). Catalysed by ribose-phosphate pyrophosphokinase: ABW99_14365.
D-Xylulose 5-phosphate => D-Glyceraldehyde 3-phosphate. D-Xylulose 5-phosphate + Orthophosphate <=> Acetyl phosphate + D-Glyceraldehyde 3-phosphate + H2O (R01621, EC 4.1.2.9). Catalysed by xylulose-5-phosphate/fructose-6-phosphate phosphoketolase: ABW99_06980.
D-Fructose 1,6-bisphosphate => D-Fructose 6-phosphate. D-Fructose 1,6-bisphosphate + H2O <=> D-Fructose 6-phosphate + Orthophosphate (R00762, EC 3.1.3.11). Catalysed by fructose-1,6-bisphosphatase I: ABW99_11675.
alpha-D-Glucose 6-phosphate <=> beta-D-Fructose 6-phosphate (R02740, EC 5.3.1.9). Catalysed by glucose-6-phosphate isomerase: ABW99_07010.
D-Gluconic acid <=> 2-Keto-D-gluconic acid. D-Gluconic acid + NADP+ <=> 2-Keto-D-gluconic acid + NADPH + H+ (R01739, EC 1.1.1.215). Catalysed by glyoxylate/hydroxypyruvate/2-ketogluconate reductase: ABW99_12845.
D-Glycerate => 2-Phospho-D-glycerate. D-Glycerate + ATP <=> 2-Phospho-D-glycerate + ADP (R08572, EC 2.7.1.165). Catalysed by glycerate 2-kinase: ABW99_08735.
alpha-D-Ribose 1-phosphate <=> D-Ribose 5-phosphate (R01057, EC 5.4.2.2). Catalysed by phosphoglucomutase: ABW99_07000; phosphomannomutase / phosphoglucomutase: ABW99_13130.
beta-D-Glucose <=> D-Glucono-1,5-lactone. beta-D-Glucose + NAD+ <=> D-Glucono-1,5-lactone + NADH + H+ (R01520, EC 1.1.1.47). Catalysed by glucose 1-dehydrogenase: ABW99_09330.
beta-D-Glucose <=> D-Glucono-1,5-lactone. beta-D-Glucose + NADP+ <=> D-Glucono-1,5-lactone + NADPH + H+ (R01521, EC 1.1.1.47). Catalysed by glucose 1-dehydrogenase: ABW99_09330.

Name of this pathway: Pentose phosphate pathway - Pandoraea thiooxydans
KEGG pathway ptx00030
Class: Metabolism > Carbohydrate metabolism

The pentose phosphate pathway is a process of glucose turnover that produces NADPH as reducing equivalents and pentoses as essential parts of nucleotides. There are two different phases in the pathway. One is irreversible oxidative phase in which glucose-6P is converted to ribulose-5P by oxidative decarboxylation, and NADPH is generated. The other is reversible non-oxidative phase in which phosphorylated sugars are interconverted to generate xylulose-5P, ribulose-5P, and ribose-5P. Phosphoribosyl pyrophosphate (PRPP) formed from ribose-5P is an activated compound used in the biosynthesis of histidine and purine/pyrimidine nucleotides. This pathway map also shows the Entner-Doudoroff pathway where 6-P-gluconate is dehydrated and then cleaved into pyruvate and glyceraldehyde-3P.

Modules complete in this genome
Pentose phosphate pathway (Pentose phosphate cycle) (M00004)
PRPP biosynthesis, ribose-5P => PRPP (M00005)
Pentose phosphate pathway, oxidative phase, glucose-6P => ribulose-5P (M00006)
Pentose phosphate pathway, non-oxidative phase, fructose-6P => ribose-5P (M00007)
Entner-Doudoroff pathway, glucose-6P => glyceraldehyde-3P + pyruvate (M00008)
